Organism: Crocosphaera watsonii WH 8501. Proteins placed by automatic annotation (unreviewed entries).

Sub-pathway: L-histidine from 5-phospho-alpha-D-ribose 1-diphosphate
Step 1 of 9: ATP phosphoribosyltransferase (EC 2.4.2.17). Genes: hisG (CwatDRAFT_5365, Q4C8M6)
  1-(5-phospho-beta-D-ribosyl)-ATP + diphosphate = 5-phospho-alpha-D-ribose 1-diphosphate + ATP [RHEA:18473]
Step 3 of 9: phosphoribosyl-AMP cyclohydrolase (EC 3.5.4.19); phosphoribosyl-ATP diphosphatase (EC 3.6.1.31). Genes: hisI (CwatDRAFT_1852, Q4BZ57), hisI (CwatDRAFT_4248, Q4C4U3)
  1-(5-phospho-beta-D-ribosyl)-5'-AMP + H2O = 1-(5-phospho-beta-D-ribosyl)-5-[(5-phospho-beta-D-ribosylamino)methylideneamino]imidazole-4-carboxamide [RHEA:20049]
  1-(5-phospho-beta-D-ribosyl)-ATP + H2O = 1-(5-phospho-beta-D-ribosyl)-5'-AMP + diphosphate + H(+) [RHEA:22828]
Step 4 of 9: 1-(5-phosphoribosyl)-5-[(5-phosphoribosylamino)methylideneamino]imidazole-4-carboxamide isomerase (EC 5.3.1.16). Genes: hisA (CwatDRAFT_6327, Q4C9K5)
  1-(5-phospho-beta-D-ribosyl)-5-[(5-phospho-beta-D-ribosylamino)methylideneamino]imidazole-4-carboxamide = 5-[(5-phospho-1-deoxy-D-ribulos-1-ylimino)methylamino]-1-(5-phospho-beta-D-ribosyl)imidazole-4-carboxamide [RHEA:15469]
Step 5 of 9: imidazole glycerol-phosphate synthase (EC 4.3.2.10). Genes: hisF (CwatDRAFT_1658, Q4BXY3)
  5-[(5-phospho-1-deoxy-D-ribulos-1-ylimino)methylamino]-1-(5-phospho-beta-D-ribosyl)imidazole-4-carboxamide + L-glutamine = D-erythro-1-(imidazol-4-yl)glycerol 3-phosphate + 5-amino-1-(5-phospho-beta-D-ribosyl)imidazole-4-carboxamide + L-glutamate + H(+) [RHEA:24793]
Step 5 of 9: imidazole glycerol-phosphate synthase (EC 4.3.2.10); glutaminase (EC 3.5.1.2). Genes: hisH (CwatDRAFT_6518, Q4C9V5)
  5-[(5-phospho-1-deoxy-D-ribulos-1-ylimino)methylamino]-1-(5-phospho-beta-D-ribosyl)imidazole-4-carboxamide + L-glutamine = D-erythro-1-(imidazol-4-yl)glycerol 3-phosphate + 5-amino-1-(5-phospho-beta-D-ribosyl)imidazole-4-carboxamide + L-glutamate + H(+) [RHEA:24793]
  L-glutamine + H2O = L-glutamate + NH4(+) [RHEA:15889]
Step 6 of 9: imidazoleglycerol-phosphate dehydratase (EC 4.2.1.19). Genes: hisB (CwatDRAFT_2133, Q4BZ15)
  D-erythro-1-(imidazol-4-yl)glycerol 3-phosphate = 3-(imidazol-4-yl)-2-oxopropyl phosphate + H2O [RHEA:11040]
Step 7 of 9: histidinol-phosphate transaminase (EC 2.6.1.9). Genes: hisC (CwatDRAFT_2134, Q4BZ16)
  L-histidinol phosphate + 2-oxoglutarate = 3-(imidazol-4-yl)-2-oxopropyl phosphate + L-glutamate [RHEA:23744]

Not placed at a step:
Other members. Genes: hisZ (CwatDRAFT_6575, Q4CA64)

Pathway: L-histidine biosynthesis (amino-acid biosynthesis) in Crocosphaera watsonii WH 8501.
